Organism: Clostridium botulinum A ATCC 3502, genome GCF_000063585.1 (Clostridia); 13 of 15 orthologous groups of one pathway present.

- AccA, Acetyl-CoA carboxylase alpha subunit (COG0825; EC 6.4.1.2): CBO_RS17865 (WP_012048421.1, 279 aa)
  hydrogencarbonate + acetyl-CoA + ATP = malonyl-CoA + ADP + phosphate + H(+)
- AccB, Biotin carboxyl carrier protein (COG0511): CBO_RS17885 (WP_012048425.1, 158 aa)
- AccD, Acetyl-CoA carboxylase beta subunit (COG0777; EC 6.4.1.2): CBO_RS17870 (WP_012048422.1, 289 aa)
  hydrogencarbonate + acetyl-CoA + ATP = malonyl-CoA + ADP + phosphate + H(+)
- FabD, Malonyl CoA-acyl carrier protein transacylase (COG0331; EC 2.3.1.39): CBO_RS17900 (WP_012048428.1, 314 aa)
  holo-[ACP] + malonyl-CoA = malonyl-[ACP] + CoA
- FabH, 3-oxoacyl-[acyl-carrier-protein] synthase III (COG0332; EC 2.3.1.41;EC 2.3.1.180): CBO_RS03730 (WP_011948439.1, 332 aa), CBO_RS06340 (WP_011948888.1, 512 aa), CBO_RS12665 (WP_011986901.1, 336 aa), CBO_RS17915 (WP_012048430.1, 326 aa)
  a fatty acyl-[ACP] + malonyl-[ACP] + H(+) = a 3-oxoacyl-[ACP] + holo-[ACP] + CO2; malonyl-[ACP] + acetyl-CoA + H(+) = 3-oxobutanoyl-[ACP] + CO2 + CoA
- FabG, 3-oxoacyl-[acyl-carrier-protein] reductase (COG1028; EC 1.1.1.100): CBO_RS02700 (WP_011948252.1, 247 aa), CBO_RS08220 (WP_011986300.1, 294 aa), CBO_RS11220 (WP_003387131.1, 299 aa), CBO_RS16885 (WP_012048327.1, 261 aa), CBO_RS17895 (WP_012099550.1, 248 aa)
  a (3R)-hydroxyacyl-[ACP] + NADP(+) = a 3-oxoacyl-[ACP] + NADPH + H(+)
- FabA, 3-hydroxymyristoyl/3-hydroxydecanoyl-[acyl carrier protein] dehydratase (COG0764; EC 4.2.1.59): CBO_RS17880 (WP_012048424.1, 144 aa)
  a (3R)-hydroxyacyl-[ACP] = a (2E)-enoyl-[ACP] + H2O
- FabB, 3-oxoacyl-[acyl-carrier-protein] synthase (COG0304; EC 2.3.1.41): CBO_RS17890 (WP_012099549.1, 412 aa)
  a fatty acyl-[ACP] + malonyl-[ACP] + H(+) = a 3-oxoacyl-[ACP] + holo-[ACP] + CO2
- PaaJ, Acetyl-CoA acetyltransferase (COG0183; EC 2.3.1.9): CBO_RS15725 (WP_003357329.1, 392 aa)
  2 acetyl-CoA = acetoacetyl-CoA + CoA
- FadB, 3-hydroxyacyl-CoA dehydrogenase (COG1250; EC 1.1.1.35): CBO_RS15730 (WP_003390868.1, 276 aa)
  a (3S)-3-hydroxyacyl-CoA + NAD(+) = a 3-oxoacyl-CoA + NADH + H(+)
- CaiD, Enoyl-CoA hydratase/carnithine racemase (COG1024; EC 4.2.1.17;EC 4.2.1.149): CBO_RS15735 (WP_012048188.1, 260 aa)
  (1) a 4-saturated-(3S)-3-hydroxyacyl-CoA = a (3E)-enoyl-CoA + H2O. (2) a (3S)-3-hydroxyacyl-CoA = a (2E)-enoyl-CoA + H2O; (R)-carnitinyl-CoA = crotonobetainyl-CoA + H2O
- CaiA, Acyl-CoA dehydrogenase (COG1960; EC 1.3.99.-): CBO_RS10735 (WP_011986694.1, 377 aa), CBO_RS13945 (WP_011987113.1, 635 aa), CBO_RS15720 (WP_012048186.1, 379 aa), CBO_RS16260 (WP_003357672.1, 377 aa)
- AcpP, Acyl carrier protein (COG0236): CBO_RS12005 (WP_003362599.1, 77 aa), CBO_RS12675 (WP_011986903.1, 609 aa), CBO_RS17910 (WP_003359433.1, 74 aa)
Not found in this genome: AccC (COG0439), FabI (COG0623)

Pathway or system: Fatty acids biosynthesis.
